GMP biosynthesis in Ferriphaselus amnicola

Class: Purine metabolism. Proteins placed by automatic annotation (unreviewed entries).

Sub-pathway: GMP from XMP (L-Gln route)
Step 1 of 1: GMP synthase (glutamine-hydrolyzing) (EC 6.3.5.2). Genes: guaA (OYT1_ch1672, A0A2Z6GC59)
  XMP + L-glutamine + ATP + H2O = GMP + L-glutamate + AMP + diphosphate + 2 H(+) [RHEA:11680]
